One subsystem of AGORA2 Haemophilus pittmaniae NCTC13334, a genome-scale metabolic model of Haemophilus pittmaniae NCTC13334, version 2.01: 4 reactions and 4 genes.
Reactions are grouped by the subsystem they have in other AGORA2 strains.

1. D-Fructose 1-Phosphate D-Glyceraldehyde-3-Phosphate-Lyase, EC 4.1.2.13
   D-Fructose 1-phosphate <=> Dihydroxyacetone phosphate + D-Glyceraldehyde  (cytoplasm)
   Genes: CKV74_RS04305

2. Hexokinase (D-Mannose:ATP), EC 2.7.1.1, 2.7.1.7
   ATP + D-Mannose => ADP + H+ + D-Mannose 6-phosphate  (cytoplasm)

3. Mannose-6-Phosphate Isomerase, EC 5.3.1.8
   D-Mannose 6-phosphate <=> D-Fructose 6-phosphate  (cytoplasm)
   Genes: CKV74_RS01150 or CKV74_RS09765

4. Hexokinase (D-Fructose:ATP), EC 2.7.1.1, 2.7.1.4
   ATP + D-Fructose => ADP + D-Fructose 6-phosphate + H+  (cytoplasm)
   Genes: CKV74_RS09600

Subsystem: Fructose and mannose metabolism